Organism: Rattus norvegicus (translated from human by orthology)
Evidence: text mining, prediction, high-throughput screens or automatic expansion of pathway diagrams; not curated as such by hand

Text-mined or predicted regulation:
A6HC66 regulates transcription of [this gene product] [HTRIdb, PAZAR, DoRothEA confidence D; PMID 19828020]
Transcription factors without a cited paper, each regulates transcription of [this gene product]: A0A8I5ZMQ8 [ARACNe-GTEx, PAZAR, DoRothEA confidence D]; E2f4, Egr1, Ets1, Fos, Foxp1, Hnf4a, Mitf [PAZAR, DoRothEA confidence D]; Max [ENCODE-proximal]; Rfx1 [JASPAR, ReMap, DoRothEA confidence C]; Spi1 [HOCOMOCO, PAZAR, DoRothEA confidence C]

Target: Itfg2
Identifier: A0A8I6AHW3